A KEGG organism pathway
Organism: Sphingomonas lutea (Prokaryotes > Bacteria > Alphaproteobacteria > Sphingomonas)
Derived from the reference map by orthology, which does not show that the pathway is active here.
Only part of this genome's gene assignments is listed here.

Reactions
1-Acyl-sn-glycerol 3-phosphate => Phosphatidate. Phosphatidate + CoA <=> 1-Acyl-sn-glycerol 3-phosphate + Acyl-CoA (R02241, EC 2.3.1.51). Catalysed by 1-acyl-sn-glycerol-3-phosphate acyltransferase: H9L13_01640.
Glycerol => sn-Glycerol 3-phosphate. ATP + Glycerol <=> ADP + sn-Glycerol 3-phosphate (R00847, EC 2.7.1.30). Catalysed by glycerol kinase: glpK (H9L13_02590).
Acyl phosphate + sn-Glycerol 3-phosphate => 1-Acyl-sn-glycerol 3-phosphate. Acyl phosphate + sn-Glycerol 3-phosphate <=> 1-Acyl-sn-glycerol 3-phosphate + Orthophosphate (R12241, EC 2.3.1.275). Catalysed by acyl phosphate:glycerol-3-phosphate acyltransferase: plsY (H9L13_09115).
Glycerol <=> D-Glyceraldehyde. Glycerol + NADP+ <=> D-Glyceraldehyde + NADPH + H+ (R01041, EC 1.1.1.2). Catalysed by alcohol dehydrogenase (NADP+): H9L13_04415.
Acyl-[acyl-carrier protein] => Acyl phosphate. Acyl-[acyl-carrier protein] + Orthophosphate <=> Acyl phosphate + Acyl-carrier protein (R12240, EC 2.3.1.274). Catalysed by phosphate acyltransferase: plsX (H9L13_03190).

Name of this pathway: Glycerolipid metabolism - Sphingomonas lutea
KEGG pathway slut00561
Class: Metabolism > Lipid metabolism
